Pentose phosphate pathway in Flagellimonas pacifica

Class: Carbohydrate degradation. Proteins placed by automatic annotation (unreviewed entries).

Sub-pathway: D-glyceraldehyde 3-phosphate and beta-D-fructose 6-phosphate from D-ribose 5-phosphate and D-xylulose 5-phosphate (non-oxidative stage)
Step 2 of 3: transaldolase (EC 2.2.1.2). Genes: tal (SAMN06265377_2533, A0A285MVZ2)
  D-sedoheptulose 7-phosphate + D-glyceraldehyde 3-phosphate = D-erythrose 4-phosphate + beta-D-fructose 6-phosphate [RHEA:17053]

Sub-pathway: D-ribulose 5-phosphate from D-glucose 6-phosphate (oxidative stage)
Step 1 of 3: glucose-6-phosphate dehydrogenase (NADP(+)) (EC 1.1.1.49); glucose-6-phosphate dehydrogenase [NAD(P)(+)] (EC 1.1.1.363). Genes: zwf (SAMN06265377_2397, A0A285MV45)
  D-glucose 6-phosphate + NADP(+) = 6-phospho-D-glucono-1,5-lactone + NADPH + H(+) [RHEA:15841]
Step 2 of 3: 6-phosphogluconolactonase (EC 3.1.1.31). Genes: pgl (SAMN06265377_2398, A0A285MTS2)
  6-phospho-D-glucono-1,5-lactone + H2O = 6-phospho-D-gluconate + H(+) [RHEA:12556]
Step 3 of 3: phosphogluconate dehydrogenase (NADP(+)-dependent, decarboxylating) (EC 1.1.1.44). Genes: SAMN06265377_2396 (A0A285MTR9)
  6-phospho-D-gluconate + NADP(+) = D-ribulose 5-phosphate + CO2 + NADPH [RHEA:10116]
